# Coenzyme metabolism > phylloquinone biosynthesis > 1,4-dihydroxy-2-naphtoate-phytyltransferase (MenA/ABC4)

Organism: Tarenaya hassleriana
Source: MapMan bin assignment (PLAZA 5.0)

Genes assigned to this bin (1):
- THA.LOC104799883

Identifier: 7.14.7
Parent bin: Coenzyme metabolism > phylloquinone biosynthesis
